Organism: Acidimicrobium ferrooxidans DSM 10331. Proteins placed by automatic annotation (unreviewed entries).

Sub-pathway: cob(II)yrinate a,c-diamide from sirohydrochlorin (anaerobic route)
Step 6 of 10: cobalt-precorrin-5B (C(1))-methyltransferase (EC 2.1.1.195). Genes: cbiD (Afer_0807, C7LYE6)
  Co-precorrin-5B + S-adenosyl-L-methionine = Co-precorrin-6A + S-adenosyl-L-homocysteine [RHEA:26285]

Sub-pathway: adenosylcobalamin from cob(II)yrinate a,c-diamide
Step 2 of 7: corrinoid adenosyltransferase (EC 2.5.1.17). Genes: Afer_0722 (C7LY64)
  2 cob(II)yrinate a,c diamide + reduced [electron-transfer flavoprotein] + 2 ATP = 2 adenosylcob(III)yrinate a,c-diamide + 2 triphosphate + oxidized [electron-transfer flavoprotein] + 3 H(+) [RHEA:11528]
  2 cob(II)alamin + reduced [electron-transfer flavoprotein] + 2 ATP = 2 adenosylcob(III)alamin + 2 triphosphate + oxidized [electron-transfer flavoprotein] + 3 H(+) [RHEA:28671]
Step 5 of 7: adenosylcobinamide-phosphate guanylyltransferase (EC 2.7.7.62); adenosylcobinamide kinase (EC 2.7.1.156). Genes: Afer_0536 (C7M3A3)
  adenosylcob(III)inamide phosphate + GTP + H(+) = adenosylcob(III)inamide-GDP + diphosphate [RHEA:22712]
  adenosylcob(III)inamide + GTP = adenosylcob(III)inamide phosphate + GDP + H(+) [RHEA:15765]
  adenosylcob(III)inamide + ATP = adenosylcob(III)inamide phosphate + ADP + H(+) [RHEA:15769]
Step 7 of 7: adenosylcobinamide-GDP ribazoletransferase (EC 2.7.8.26). Genes: cobS (Afer_0537, C7M3A4)
  alpha-ribazole 5'-phosphate + adenosylcob(III)inamide-GDP = adenosylcob(III)alamin 5'-phosphate + GMP + H(+) [RHEA:23560]
  alpha-ribazole + adenosylcob(III)inamide-GDP = adenosylcob(III)alamin + GMP + H(+) [RHEA:16049]

Not placed at a step:
Other members. Genes: Afer_0800 (C7LYE0), Afer_0802 (C7LYE1), Afer_0806 (C7LYE5), Afer_0808 (C7LYE7), cobQ (Afer_0815, C7LYF3), Afer_0535 (C7M3A2), cobD (Afer_0538, C7M3A5)

Pathway: adenosylcobalamin biosynthesis (cofactor biosynthesis) in Acidimicrobium ferrooxidans DSM 10331.
